A KEGG organism pathway
Organism: Methylocaldum gracile subsp. desertum (Prokaryotes > Bacteria > other Gammaproteobacteria > Methylocaldum)
Projected from a reference pathway through KEGG orthologs, so not all of it need apply to this organism.
Only part of this genome's gene assignments is listed here.

Reactions
* 2-Oxoadipate => Glutaryl-CoA. 2-Oxoadipate + CoA + NAD+ <=> Glutaryl-CoA + CO2 + NADH + H+ (R01933, EC 1.2.1.-). Catalysed by dihydrolipoyl dehydrogenase: lpdA (ACR2R6_12185).

The pathway described above: Tryptophan metabolism - Methylocaldum gracile subsp. desertum
KEGG pathway mgrd00380
Class: Metabolism > Amino acid metabolism
